Cell cycle organisation > organelle division > plastid division > thylakoid integrity regulatory factor (FZL)
Actinidia chinensis, MapMan bin assignment (PLAZA 5.0)

Identifier: 13.6.1.7
Parent bin: Cell cycle organisation > organelle division > plastid division

Genes assigned to this bin (2):
- Actinidia00750
- Actinidia09139
